Response to Drought

Organism: Oryza meridionalis
Source: Plant Reactome R-OME-9623744

Inferred computationally, by protein orthology, from the curated rice pathway; names of forms and residue numbers follow that pathway's proteins.

Part of: Responses to stimuli: abiotic stimuli and stresses
Sub-pathways:
- HSFA7/ HSFA6B-regulatory network-induced by drought and ABA.
- Abscisic acid (ABA) mediated signaling

Members (sub-pathways included) (8): OMERI01G26700, OMERI02G11360, OMERI02G27350, OMERI03G11220, OMERI03G18090, OMERI03G32440, OMERI04G19320, OMERI05G23850